A KEGG organism pathway
Organism: Loxodonta africana (African savanna elephant) (Eukaryotes > Animals > Mammals > Proboscidea)
The steps and any description are KEGG's general ones. This genome's genes are matched to them by orthology.

## Interactions and regulation (reference wiring, genes placed by orthology)
- The complex of 100660741 [KLRD1] group (100660741 [KLRD1], 100661029 [KLRD1], 100661313 [KLRD1], 100661596 [KLRD1], 100661824 [KLRD1], 100662107 [KLRD1], 100668327 [KLRD1], 104847222 [KLRD1], 104847223 [KLRD1], 111749252 [KLRD1]) + 100653901 [KLRC1] group (100653901 [KLRC1], 100662163 [KLRC1], 100662719 [KLRC1], 100663397 [KLRC1], 100670310 [KLRC1], 111749422 [KLRC1], 111752026 [KLRC1]) activates PTPN6 and PTPN11.
- PTPN11 inhibits VAV3/VAV1/VAV2, LCP2 and LAT/LAT2 by dephosphorylation.
- LCP2 activates GRB2.
- GRB2 activates SOS2/SOS1.
- SOS2/SOS1 activates KRAS/NRAS.
- KRAS/NRAS activates BRAF/RAF1/ARAF.
- BRAF/RAF1/ARAF activates MAP2K1/MAP2K2 by phosphorylation.
- MAP2K1/MAP2K2 activates MAPK3/MAPK1 by phosphorylation.
- MAPK3/MAPK1 acts indirectly on TNF, CSF2 and IFNG.
- IFNG activates IFNGR1/IFNGR2 and IFNAR1 group (IFNAR1, IFNAR2, IFNGR1, IFNGR2).
- IFNGR1/IFNGR2 acts indirectly on FAS.
- IFNAR1 group acts indirectly on TNFSF10.
- TNFSF10 activates 104846102 [TNFRSF10A_B]/104846103 [TNFRSF10A_B].
- VAV3/VAV1/VAV2 activates RAC1/RAC2.
- RAC1/RAC2 activates 100668003 [PAK1].
- 100668003 [PAK1] activates MAP2K1/MAP2K2 by phosphorylation.
- LAT/LAT2 activates GRB2.
- PTPN6 inhibits VAV3/VAV1/VAV2, LCP2 and LAT/LAT2 by dephosphorylation.
- ICAM1/ICAM2/100669035 [ICAM2] activates the complex of ITGAL + ITGB2.
- ICAM1/ICAM2/100669035 [ICAM2] activates the complex of ITGB2 + ITGAL.
- The complex of ITGB2 + ITGAL activates PTK2B and VAV3/VAV1/VAV2.
- PTK2B activates RAC1/RAC2.
- LCK activates TYROBP by phosphorylation.
- TYROBP activates 100666693 [ZAP70] and SYK.
- TYROBP binds 100660741 [KLRD1] group and NCR2/TREML4.
- SYK activates PIK3CA group (PIK3CA, PIK3CB, PIK3CD, PIK3R1, PIK3R2, PIK3R3) and SHC1/SHC3/SHC4.
- SYK activates LCP2, LAT/LAT2 and LAT by phosphorylation.
- SHC1/SHC3/SHC4 activates GRB2.
- PIK3CA group activates RAC1/RAC2.
- LAT activates GRB2 and PLCG1/PLCG2.
- 100666693 [ZAP70] activates PIK3CA group and SHC1/SHC3/SHC4.
- 100666693 [ZAP70] activates LCP2, LAT/LAT2 and LAT by phosphorylation.
- SH3BP2 binds VAV3/VAV1/VAV2 and PLCG1/PLCG2.
- PLCG1/PLCG2 activates VAV3/VAV1/VAV2.
- 104847364 [IGH] activates 104846346 [FCGR3].
- FYN activates TYROBP, FCER1G and CD247 by phosphorylation.
- CD247 activates 100666693 [ZAP70] and SYK.
- CD247 binds NCR1, 104846346 [FCGR3] and NCR3.
- FCER1G activates 100666693 [ZAP70] and SYK.
- FCER1G binds NCR1, 104846346 [FCGR3] and NCR3.
- 104847175 [MIC] activates KLRK1.
- 111750193 [ULBP] activates KLRK1.
- CD48 activates CD244.
- CD244 activates SH2D1B, SH2D1A and LAT.
- SH2D1A activates FYN.
- FYN activates CD244 by phosphorylation.
- HCST activates PLCG1/PLCG2, PIK3CA group and GRB2.
- HCST binds KLRK1.
- PPP3CA group (PPP3CA, PPP3CC, PPP3CB, PPP3R2, PPP3R1) activates NFATC2/NFATC1 by dephosphorylation.
- NFATC2/NFATC1 acts indirectly on TNF and CSF2.
- IFNG group (IFNG, IFNB1, 100659984 [IFNA], 100660270 [IFNA], 100660554 [IFNA], 100661135 [IFNA], 100661986 [IFNA], 100662831 [IFNA], 100663685 [IFNA], 100665583 [IFNA]) activates IFNAR1 group.
- FASLG activates FAS.
- 100653795 [GZMB] group (100653795 [GZMB], 100654077 [GZMB], 100655496 [GZMB], 100659417 [GZMB], 100676656 [GZMB], 100677226 [GZMB], 100677506 [GZMB], 100677788 [GZMB], 104847000 [GZMB]) activates CASP3 and BID.

## Genes
- PIK3CA (100657948): phosphatidylinositol 4,5-bisphosphate 3-kinase catalytic subunit alpha isoform [K00922; EC 2.7.1.153]
- PIK3CB (100658340): phosphatidylinositol 4,5-bisphosphate 3-kinase catalytic subunit beta isoform isoform X1 [K00922; EC 2.7.1.153]
- PIK3CD (100666266): phosphatidylinositol 4,5-bisphosphate 3-kinase catalytic subunit delta isoform [K00922; EC 2.7.1.153]
- PLCG1 (100677739): 1-phosphatidylinositol 4,5-bisphosphate phosphodiesterase gamma-1 isoform X1 [K01116; EC 3.1.4.11]
- 100653795: granzyme-like protein 2 [K01353; EC 3.4.21.79]
- 100654077: LOW QUALITY PROTEIN: granzyme-like protein 2 [K01353; EC 3.4.21.79]
- 100655496: granzyme B-like isoform X1 [K01353; EC 3.4.21.79]
- 100659417: granzyme B-like [K01353; EC 3.4.21.79]
- 100676656: mast cell protease 8-like [K01353; EC 3.4.21.79]
- 100677226: granzyme-like protein 2 [K01353; EC 3.4.21.79]
- 100677506: granzyme-like protein 2 [K01353; EC 3.4.21.79]
- 100677788: granzyme-like protein 2 [K01353; EC 3.4.21.79]
- 104847000: granzyme-like protein 2 [K01353; EC 3.4.21.79]
- CASP3 (100672256): caspase-3 isoform X2 [K02187; EC 3.4.22.56]
- PIK3R1 (100653731): phosphatidylinositol 3-kinase regulatory subunit alpha isoform X1 [K02649]
- PIK3R2 (100665045): phosphatidylinositol 3-kinase regulatory subunit beta [K02649]
- PIK3R3 (100675496): phosphatidylinositol 3-kinase regulatory subunit gamma [K02649]
- PRKCA (100665537): protein kinase C alpha type isoform X1 [K02677; EC 2.7.11.13]
- SOS2 (100656200): son of sevenless homolog 2 isoform X1 [K03099]
- SOS1 (100657379): LOW QUALITY PROTEIN: son of sevenless homolog 1 [K03099]
- TNF (100677125): tumor necrosis factor isoform X2 [K03156]
- PPP3CA (100661626): serine/threonine-protein phosphatase 2B catalytic subunit alpha isoform [K04348; EC 3.1.3.16]
- PPP3CC (100664832): serine/threonine-protein phosphatase 2B catalytic subunit gamma isoform isoform X1 [K04348; EC 3.1.3.16]
- PPP3CB (100677352): serine/threonine-protein phosphatase 2B catalytic subunit beta isoform isoform X1 [K04348; EC 3.1.3.16]
- GRB2 (100655474): growth factor receptor-bound protein 2 [K04364]
- BRAF (100664119): serine/threonine-protein kinase B-raf [K04365; EC 2.7.11.1]
- RAF1 (100655727): RAF proto-oncogene serine/threonine-protein kinase isoform X1 [K04366; EC 2.7.11.1]
- MAP2K1 (100667623): dual specificity mitogen-activated protein kinase kinase 1 [K04368; EC 2.7.12.2]
- MAP2K2 (100657587): dual specificity mitogen-activated protein kinase kinase 2 [K04369; EC 2.7.12.2]
- MAPK3 (100658240): mitogen-activated protein kinase 3 [K04371; EC 2.7.11.24]
- MAPK1 (100665157): mitogen-activated protein kinase 1 [K04371; EC 2.7.11.24]
- FASLG (100662586): tumor necrosis factor ligand superfamily member 6 [K04389]
- FAS (100657715): tumor necrosis factor receptor superfamily member 6 isoform X1 [K04390]
- RAC1 (100664204): ras-related C3 botulinum toxin substrate 1 [K04392]
- 100668003: LOW QUALITY PROTEIN: serine/threonine-protein kinase PAK 1-like [K04409; EC 2.7.11.1]
- NFATC1 (100655623): nuclear factor of activated T-cells, cytoplasmic 1 isoform X3 [K04446]
- IFNG (100663285): interferon gamma [K04687]
- TNFSF10 (100659733): tumor necrosis factor ligand superfamily member 10 isoform X1 [K04721]
- 104846102: tumor necrosis factor receptor superfamily member 10B-like isoform X1 [K04722]
- 104846103: tumor necrosis factor receptor superfamily member 10A-like isoform X1 [K04722]
- BID (100662196): BH3-interacting domain death agonist [K04726]
- IFNAR1 (100667586): interferon alpha/beta receptor 1 [K05130]
- IFNAR2 (100672898): interferon alpha/beta receptor 2 isoform X2 [K05131]
- IFNGR1 (100665172): interferon gamma receptor 1 [K05132]
- IFNGR2 (100667304): interferon gamma receptor 2 isoform X1 [K05133]
- 100659984: interferon alpha-5-like [K05414]
- 100660270: interferon alpha-5-like [K05414]
- 100660554: interferon alpha-5-like [K05414]
- 100661135: interferon alpha-5-like [K05414]
- 100661986: interferon alpha-5-like [K05414]
- 100662831: interferon alpha-5-like [K05414]
- 100663685: interferon alpha-6-like [K05414]
- 100665583: interferon alpha-5-like [K05414]
- IFNB1 (100666438): interferon beta [K05415]
- CSF2 (100675335): granulocyte-macrophage colony-stimulating factor [K05427]
- PTPN6 (100676986): LOW QUALITY PROTEIN: tyrosine-protein phosphatase non-receptor type 6 [K05697; EC 3.1.3.48]
- FYN (100675535): tyrosine-protein kinase Fyn isoform X2 [K05703; EC 2.7.10.2]
- ITGAL (100658239): integrin alpha-L [K05718]
- VAV3 (100662747): guanine nucleotide exchange factor VAV3 isoform X2 [K05730]
- VAV1 (100673242): LOW QUALITY PROTEIN: proto-oncogene vav [K05730]
- VAV2 (100677422): guanine nucleotide exchange factor VAV2 [K05730]
- SYK (100663651): LOW QUALITY PROTEIN: tyrosine-protein kinase SYK [K05855; EC 2.7.10.2]
- LCK (100666557): tyrosine-protein kinase Lck isoform X2 [K05856; EC 2.7.10.2]
- PLCG2 (100658990): 1-phosphatidylinositol 4,5-bisphosphate phosphodiesterase gamma-2 [K05859; EC 3.1.4.11]
- PTK2B (100667505): protein-tyrosine kinase 2-beta isoform X1 [K05871; EC 2.7.10.2]
- PPP3R2 (100668807): calcineurin subunit B type 2 [K06268]
- PPP3R1 (111751572): calcineurin subunit B type 1 [K06268]
- SHC1 (100653766): SHC-transforming protein 1 isoform X2 [K06279]
- CD247 (100656321): T-cell surface glycoprotein CD3 zeta chain [K06453]
- 104846346: low affinity immunoglobulin gamma Fc region receptor III-A-like [K06463]
- ITGB2 (100665256): integrin beta-2 isoform X1 [K06464]
- CD48 (100668649): CD48 antigen isoform X1 [K06479]
- ICAM1 (100673685): intercellular adhesion molecule 1 [K06490]
- 100660741: natural killer cells antigen CD94-like [K06516]
- 100661029: natural killer cells antigen CD94-like isoform X1 [K06516]
- 100661313: natural killer cells antigen CD94-like [K06516]
- 100661596: natural killer cells antigen CD94-like isoform X1 [K06516]
- 100661824: natural killer cells antigen CD94-like [K06516]
- 100662107: natural killer cells antigen CD94-like [K06516]
- 100668327: natural killer cells antigen CD94-like isoform X1 [K06516]
- 104847222: natural killer cells antigen CD94-like isoform X1 [K06516]
- 104847223: natural killer cells antigen CD94-like isoform X1 [K06516]
- 111749252: natural killer cells antigen CD94-like [K06516]
- ICAM2 (100668478): intercellular adhesion molecule 2 isoform X2 [K06523]
- 100669035: intercellular adhesion molecule 2-like [K06523]
- 100653901: NKG2-A/NKG2-B type II integral membrane protein-like isoform X1 [K06541]
- 100662163: NKG2-A/NKG2-B type II integral membrane protein-like [K06541]
- 100662719: NKG2-A/NKG2-B type II integral membrane protein-like isoform X1 [K06541]
- 100663397: LOW QUALITY PROTEIN: NKG2-A/NKG2-B type II integral membrane protein-like [K06541]
- 100670310: NKG2-A/NKG2-B type II integral membrane protein-like isoform X1 [K06541]
- 111749422: NKG2-A/NKG2-B type II integral membrane protein-like [K06541]
- 111752026: NKG2-A/NKG2-B type II integral membrane protein-like [K06541]
- CD244 (100669488): natural killer cell receptor 2B4 isoform X1 [K06582]
- KLRK1 (100661879): NKG2-D type II integral membrane protein-like isoform X1 [K06728]
- NCR1 (111747589): natural cytotoxicity triggering receptor 1 isoform X1 [K06741]
- NCR2 (100670386): LOW QUALITY PROTEIN: natural cytotoxicity triggering receptor 2 [K06742]
- TREML4 (100670667): trem-like transcript 4 protein [K06742]
- NCR3 (100662628): natural cytotoxicity triggering receptor 3 [K06743]
- 104847364: uncharacterized protein LOC104847364 [K06856]
- PTPN11 (100674758): tyrosine-protein phosphatase non-receptor type 11 isoform X1 [K07293; EC 3.1.3.48]
- 100666693: tyrosine-protein kinase ZAP-70 [K07360; EC 2.7.10.2]
- LCP2 (100662993): lymphocyte cytosolic protein 2 isoform X1 [K07361]
- LAT (100675602): linker for activation of T-cells family member 1 [K07362]
- PRF1 (100655156): perforin 1 [K07818]
- KRAS (100661512): GTPase KRas isoform X2 [K07827]
- NRAS (100659051): GTPase NRas [K07828]
- RAC2 (100670080): ras-related C3 botulinum toxin substrate 2 [K07860]
- FCER1G (100672059): high affinity immunoglobulin epsilon receptor subunit gamma isoform X1 [K07983]
- SH3BP2 (100671182): SH3-domain binding protein 2 [K07984]
- 104847175: MHC class I-related protein [K07985]
- 111750193: LOW QUALITY PROTEIN: UL16-binding protein 1-like [K07986]
- HCST (111748766): hematopoietic cell signal transducer [K07988]
- SH2D1B (100675491): SH2 domain-containing protein 1B [K07989]
- SH2D1A (100657375): SH2 domain-containing protein 1A [K07990]
- TYROBP (100658725): TYRO protein tyrosine kinase-binding protein isoform X2 [K07992]
- ARAF (100671404): serine/threonine-protein kinase A-Raf isoform X3 [K08845; EC 2.7.11.1]
- NFATC2 (100672662): nuclear factor of activated T-cells, cytoplasmic 2 isoform X1 [K17332]
- SHC3 (100659669): SHC-transforming protein 3 [K17448]
- SHC4 (100654827): SHC-transforming protein 4 [K17449]
- PRKCB (100672078): LOW QUALITY PROTEIN: protein kinase C beta type [K19662; EC 2.7.11.13]
- PRKCG (100671733): LOW QUALITY PROTEIN: protein kinase C gamma type [K19663; EC 2.7.11.13]
- LAT2 (111752452): linker for activation of T-cells family member 2 [K26356]

Name of this pathway: Natural killer cell mediated cytotoxicity - Loxodonta africana (African savanna elephant)
KEGG pathway lav04650
Class: Organismal Systems > Immune system

Natural killer (NK) cells are lymphocytes of the innate immune system that are involved in early defenses against both allogeneic (nonself) cells and autologous cells undergoing various forms of stress, such as infection with viruses, bacteria, or parasites or malignant transformation. Although NK cells do not express classical antigen receptors of the immunoglobulin gene family, such as the antibodies produced by B cells or the T cell receptor expressed by T cells, they are equipped with various receptors whose engagement allows them to discriminate between target and nontarget cells. Activating receptors bind ligands on the target cell surface and trigger NK cell activation and target cell lysis. However Inhibitory receptors recognize MHC class I molecules (HLA) and inhibit killing by NK cells by overruling the actions of the activating receptors. This inhibitory signal is lost when the target cells do not express MHC class I and perhaps also in cells infected with virus, which might inhibit MHC class I exprssion or alter its conformation. The mechanism of NK cell killing is the same as that used by the cytotoxic T cells generated in an adaptive immune response; cytotoxic granules are released onto the surface of the bound target cell, and the effector proteins they contain penetrate the cell membrane and induce programmed cell death.
